Gluconeogenesis in Deinococcus terrestris

Class: Carbohydrate biosynthesis. Proteins placed by automatic annotation (unreviewed entries).

Member: pyruvate, water dikinase (EC 2.7.9.2). Genes: ppsA (F8S09_13975, A0A7X1NXW7)
  pyruvate + ATP + H2O = phosphoenolpyruvate + AMP + phosphate + 2 H(+) [RHEA:11364]
Member: glucose-6-phosphate isomerase (EC 5.3.1.9). Genes: pgi (F8S09_00500, A0A7X1NTQ5)
  alpha-D-glucose 6-phosphate = beta-D-fructose 6-phosphate [RHEA:11816]
Member: triose-phosphate isomerase (EC 5.3.1.1). Genes: tpiA (F8S09_03500, A0A7X1NU88)
  D-glyceraldehyde 3-phosphate = dihydroxyacetone phosphate [RHEA:18585]
Member: phosphoenolpyruvate carboxykinase (ATP) (EC 4.1.1.49). Genes: pckA (F8S09_03165, A0A7X1TQQ6)
  oxaloacetate + ATP = phosphoenolpyruvate + ADP + CO2 [RHEA:18617]
